Organism: Picathartes gymnocephalus. Proteins placed by automatic annotation (unreviewed entries).

Sub-pathway: isopentenyl diphosphate from (R)-mevalonate
Step 1 of 3: mevalonate kinase (EC 2.7.1.36). Genes: Mvk (PICGYM_R02976, A0A851B2T4)
  (R)-mevalonate + ATP = (R)-5-phosphomevalonate + ADP + H(+) [RHEA:17065]

Not placed at a step:
Other members. Genes: Pmvk (PICGYM_R10099, A0A851B500)

Pathway: isopentenyl diphosphate biosynthesis via mevalonate pathway (isoprenoid biosynthesis) in Picathartes gymnocephalus.
